MapMan bin: Cytoskeleton organisation > microtubular network > microtubule dynamics > microtubule (MT) plus-end-tracking > MT plus-end-tracking protein (EB1)
Species: Oropetium thomaeum
Database: MapMan bin assignment (PLAZA 5.0)
Identifier: 20.1.5.1.1
Parent bin: Cytoskeleton organisation > microtubular network > microtubule dynamics > microtubule (MT) plus-end-tracking

Genes assigned to this bin (3):
- Ot_Chr1_g27397
- Ot_Chr6_g01845
- Ot_Chr10_gn30102
